Pathway: Oxidative phosphorylation - Winogradskyella sp. PG-2
KEGG pathway win00190
Organism: Winogradskyella sp. PG-2 (Prokaryotes > Bacteria > Bacteroidota > Winogradskyella)
Genes are placed on KEGG's reference pathway by orthology. The organism may not use every step.
Class: Metabolism > Energy metabolism

Reactions:
Succinate + Quinone => Fumarate + Hydroquinone. Quinone + Succinate <=> Hydroquinone + Fumarate (R02164, EC 1.3.5.1). Catalysed by succinate dehydrogenase flavoprotein subunit: WPG_1168; succinate dehydrogenase iron-sulfur subunit: WPG_1167; succinate dehydrogenase cytochrome b subunit: WPG_1169.

Other genes on the map:
WPG_0082: NADH dehydrogenase [K03885; EC 1.6.5.9]
WPG_0887: heme O synthase, protoheme IX farnesyltransferase [K02257; EC 2.5.1.141]
WPG_0885: alternative cytochrome c oxidase polypeptide CoxP [K02276; EC 7.1.1.9]
WPG_0886: alternative cytochrome c oxidase polypeptide CoxO [K02276; EC 7.1.1.9]
WPG_0903: cytochrome c oxidase polypeptide I [K02274; EC 7.1.1.9]
WPG_0904: cytochrome c oxidase polypeptide II [K02275; EC 7.1.1.9]
WPG_0294: heme A synthase, cytochrome oxidase biogenesis protein Cox15-CtaA [K02259; EC 1.17.99.9]
WPG_1380: ATP synthase alpha chain [K02111; EC 7.1.2.2, 7.2.2.1]
WPG_1573: ATP synthase beta chain [K02112; EC 7.1.2.2, 7.2.2.1]
WPG_1381: ATP synthase gamma chain [K02115]
WPG_1379: ATP synthase delta chain [K02113]
WPG_1572: ATP synthase epsilon chain [K02114]
WPG_1376: ATP synthase A chain [K02108]
WPG_1378: ATP synthase B chain [K02109]
WPG_1377: ATP synthase C chain [K02110]
WPG_0760: inorganic pyrophosphatase [K01507; EC 3.6.1.1]
WPG_2925: polyphosphate kinase [K00937; EC 2.7.4.1]

Modules complete in this genome:
Cytochrome c oxidase, prokaryotes (M00155)
F-type ATPase, prokaryotes and chloroplasts (M00157)
